Vesicle trafficking > post-Golgi trafficking > target membrane fusion > membrane fusion complexes > R-type SNARE longin components
Medicago truncatula, MapMan bin assignment (PLAZA 5.0)

Identifier: 22.3.5.1.5
Parent bin: Vesicle trafficking > post-Golgi trafficking > target membrane fusion > membrane fusion complexes
Child terms with annotated genes: Vesicle trafficking > post-Golgi trafficking > target membrane fusion > membrane fusion complexes > R-type SNARE longin components > VAMP7-group component (14); Vesicle trafficking > post-Golgi trafficking > target membrane fusion > membrane fusion complexes > R-type SNARE longin components > YKT6-group component (1); Vesicle trafficking > post-Golgi trafficking > target membrane fusion > membrane fusion complexes > R-type SNARE longin components > SEC22-group component (2)

Vesicle trafficking > post-Golgi trafficking > target membrane fusion > membrane fusion complexes > R-type SNARE longin components > VAMP7-group component (14):
Medtr4g022570, Medtr7g058640, Medtr1g047710, Medtr4g052550, Medtr7g058900, Medtr1g047720, Medtr4g083490, Medtr4g022550, Medtr1g111890, Medtr2g436870, Medtr4g115390, Medtr2g028790, Medtr5g089370, Medtr4g022470

Vesicle trafficking > post-Golgi trafficking > target membrane fusion > membrane fusion complexes > R-type SNARE longin components > YKT6-group component (1):
- Medtr4g105490

Vesicle trafficking > post-Golgi trafficking > target membrane fusion > membrane fusion complexes > R-type SNARE longin components > SEC22-group component (2):
Medtr8g022210, Medtr1g100663
